Pathway: Nucleotide excision repair - Gordonia otitidis
KEGG pathway goi03420
Organism: Gordonia otitidis (Prokaryotes > Bacteria > Actinomycetota > Gordonia)
Derived from the reference map by orthology, which does not show that the pathway is active here.
Class: Genetic Information Processing > Replication and repair

Genes:
- mfd (LK459_03020): transcription-repair coupling factor [K03723; EC 5.6.2.4]
- LK459_05950: excinuclease ABC subunit UvrA [K03701]
- uvrA (LK459_20045): excinuclease ABC subunit UvrA [K03701]
- uvrB (LK459_20010): excinuclease ABC subunit B [K03702]
- uvrC (LK459_22055): excinuclease ABC subunit UvrC [K03703]
- LK459_03810: UvrD-helicase domain-containing protein [K03657; EC 5.6.2.4]
- LK459_16960: ATP-dependent helicase [K03657; EC 5.6.2.4]
- LK459_16980: ATP-dependent DNA helicase UvrD2 [K03657; EC 5.6.2.4]
- polA (LK459_19945): DNA polymerase I [K02335; EC 2.7.7.7]
- ligA (LK459_18145): NAD-dependent DNA ligase LigA [K01972; EC 6.5.1.2]
- LK459_04505: DEAD/DEAH box helicase [K10843; EC 5.6.2.4]
